# Zpz_sc01017.1.g00160.1.sm.mk targets

Organism: Zoysia pacifica
Source: PlantRegMap
Method: promoter motif matches that lie in conserved elements or pass the FunTFBS conservation filter

Targets with a functional binding site (FunTFBS) (69):
Zpz_sc00001.1.g02710.1.sm.mkhc Zpz_sc00001.1.g02810.1.sm.mk Zpz_sc00007.1.g01720.1.sm.mkhc Zpz_sc00013.1.g01150.1.am.mk Zpz_sc00020.1.g01080.1.sm.mkhc Zpz_sc00111.1.g00130.1.sm.mkhc Zpz_sc00127.1.g00290.1.sm.mkhc Zpz_sc00127.1.g00300.1.sm.mk Zpz_sc00189.1.g00040.1.sm.mkhc Zpz_sc00234.1.g00570.1.sm.mkhc Zpz_sc00237.1.g00360.1.am.mk Zpz_sc00238.1.g00530.1.am.mk Zpz_sc00275.1.g00490.1.am.mkhc Zpz_sc00283.1.g00170.1.sm.mkhc Zpz_sc00291.1.g00080.1.sm.mkhc Zpz_sc00360.1.g00270.1.sm.mk Zpz_sc00387.1.g00220.1.am.mk Zpz_sc00436.1.g00150.1.sm.mkhc Zpz_sc00529.1.g00180.1.am.mk Zpz_sc00550.1.g00050.1.sm.mkhc Zpz_sc00636.1.g00090.1.sm.mk Zpz_sc00646.1.g00150.1.sm.mkhc Zpz_sc00646.1.g00160.1.sm.mk Zpz_sc00657.1.g00170.1.am.mk Zpz_sc00663.1.g00140.1.sm.mkhc
Zpz_sc00670.1.g00260.1.sm.mkhc Zpz_sc00793.1.g00150.1.sm.mk Zpz_sc00835.1.g00060.1.sm.mkhc Zpz_sc00859.1.g00090.1.am.mkhc Zpz_sc00861.1.g00070.1.sm.mkhc Zpz_sc00865.1.g00030.1.am.mkhc Zpz_sc00865.1.g00240.1.sm.mkhc Zpz_sc00876.1.g00110.1.am.mk Zpz_sc00912.1.g00070.1.sm.mkhc Zpz_sc01003.1.g00090.1.sm.mk Zpz_sc01062.1.g00050.1.sm.mkhc Zpz_sc01082.1.g00100.1.am.mk Zpz_sc01173.1.g00110.1.am.mk Zpz_sc01174.1.g00150.1.sm.mkhc Zpz_sc01188.1.g00050.1.am.mk Zpz_sc01198.1.g00020.1.sm.mkhc Zpz_sc01258.1.g00150.1.am.mkhc Zpz_sc01276.1.g00210.1.am.mk Zpz_sc01403.1.g00010.1.am.mk Zpz_sc01431.1.g00250.1.sm.mkhc Zpz_sc01489.1.g00080.1.sm.mkhc Zpz_sc01779.1.g00040.1.sm.mkhc Zpz_sc01808.1.g00110.1.sm.mkhc Zpz_sc01826.1.g00110.1.sm.mkhc Zpz_sc01957.1.g00080.1.am.mk
Zpz_sc01957.1.g00090.1.am.mk Zpz_sc02155.1.g00040.1.sm.mkhc Zpz_sc02155.1.g00050.1.sm.mk Zpz_sc02399.1.g00070.1.am.mkhc Zpz_sc02571.1.g00030.1.sm.mkhc Zpz_sc02618.1.g00080.1.am.mk Zpz_sc02879.1.g00010.1.am.mk Zpz_sc03018.1.g00120.1.sm.mk Zpz_sc03214.1.g00010.1.am.mkhc Zpz_sc03217.1.g00010.1.am.mk Zpz_sc03217.1.g00020.1.am.mk Zpz_sc03333.1.g00070.1.sm.mkhc Zpz_sc03359.1.g00040.1.sm.mk Zpz_sc04051.1.g00010.1.am.mkhc Zpz_sc04209.1.g00030.1.sm.mkhc Zpz_sc04209.1.g00040.1.am.mk Zpz_sc04482.1.g00030.1.sm.mk Zpz_sc04749.1.g00010.1.am.mk Zpz_sc04894.1.g00010.1.am.mk

Targets with a motif in a conserved element (214):
Zpz_sc00097.1.g00720.1.am.mkhc, Zpz_sc01263.1.g00060.1.am.mk, Zpz_sc00719.1.g00190.1.sm.mk, Zpz_sc04979.1.g00020.1.am.mk, Zpz_sc04574.1.g00030.1.am.mk, Zpz_sc00108.1.g00570.1.sm.mkhc, Zpz_sc01455.1.g00180.1.sm.mk, Zpz_sc02799.1.g00040.1.sm.mkhc, Zpz_sc01318.1.g00050.1.sm.mkhc, Zpz_sc02048.1.g00040.1.sm.mkhc, Zpz_sc01671.1.g00010.1.sm.mkhc, Zpz_sc00924.1.g00120.1.sm.mkhc, Zpz_sc00187.1.g00370.1.es.mkhc, Zpz_sc00501.1.g00140.1.sm.mkhc, Zpz_sc00716.1.g00050.1.sm.mkhc, Zpz_sc01367.1.g00030.1.am.mk, Zpz_sc00972.1.g00070.1.sm.mk, Zpz_sc02340.1.g00070.1.sm.mkhc, Zpz_sc00721.1.g00240.1.sm.mkhc, Zpz_sc00462.1.g00020.1.am.mkhc, Zpz_sc01568.1.g00060.1.sm.mkhc, Zpz_sc00074.1.g00400.1.sm.mkhc, Zpz_sc01466.1.g00020.1.am.mk, Zpz_sc00546.1.g00180.1.sm.mkhc, Zpz_sc00284.1.g00080.1.am.mk,
Zpz_sc02451.1.g00100.1.sm.mkhc, Zpz_sc00338.1.g00070.1.sm.mkhc, Zpz_sc00661.1.g00090.1.sm.mkhc, Zpz_sc03977.1.g00020.1.sm.mkhc, Zpz_sc01437.1.g00200.1.sm.mkhc, Zpz_sc00772.1.g00120.1.am.mk, Zpz_sc01623.1.g00070.1.sm.mkhc, Zpz_sc03716.1.g00030.1.sm.mkhc, Zpz_sc00363.1.g00120.1.sm.mk, Zpz_sc01738.1.g00040.1.sm.mkhc, Zpz_sc00809.1.g00080.1.sm.mkhc, Zpz_sc01280.1.g00180.1.sm.mkhc, Zpz_sc00210.1.g00260.1.am.mkhc, Zpz_sc00692.1.g00040.1.sm.mkhc, Zpz_sc01446.1.g00060.1.am.mk, Zpz_sc01761.1.g00070.1.sm.mk, Zpz_sc02100.1.g00070.1.sm.mkhc, Zpz_sc00876.1.g00180.1.am.mk, Zpz_sc00362.1.g00200.1.sm.mkhc, Zpz_sc00419.1.g00330.1.sm.mkhc, Zpz_sc00970.1.g00080.1.sm.mkhc, Zpz_sc04000.1.g00040.1.sm.mkhc, Zpz_sc02870.1.g00090.1.sm.mkhc, Zpz_sc04496.1.g00010.1.am.mk, Zpz_sc00274.1.g00080.1.sm.mkhc,
Zpz_sc00151.1.g00150.1.am.mk, Zpz_sc00391.1.g00180.1.sm.mk, Zpz_sc02431.1.g00140.1.sm.mk, Zpz_sc00013.1.g01070.1.sm.mkhc, Zpz_sc01220.1.g00150.1.am.mk, Zpz_sc00399.1.g00030.1.am.mk, Zpz_sc00055.1.g00610.1.sm.mkhc, Zpz_sc02329.1.g00030.1.am.mk, Zpz_sc00942.1.g00120.1.am.mk, Zpz_sc00523.1.g00150.1.sm.mk, Zpz_sc00483.1.g00070.1.sm.mkhc, Zpz_sc03191.1.g00050.1.sm.mkhc, Zpz_sc02235.1.g00120.1.sm.mkhc, Zpz_sc01034.1.g00100.1.am.mkhc, Zpz_sc02694.1.g00030.1.sm.mkhc, Zpz_sc00030.1.g00430.1.am.mk, Zpz_sc01689.1.g00110.1.sm.mk, Zpz_sc00863.1.g00090.1.sm.mk, Zpz_sc01667.1.g00070.1.sm.mkhc, Zpz_sc01482.1.g00090.1.sm.mk, Zpz_sc00306.1.g00390.1.sm.mkhc, Zpz_sc00261.1.g00290.1.am.mk, Zpz_sc00206.1.g00540.1.am.mk, Zpz_sc01945.1.g00060.1.sm.mkhc, Zpz_sc00210.1.g00300.1.am.mk,
Zpz_sc01511.1.g00170.1.sm.mk, Zpz_sc01069.1.g00010.1.sm.mkhc, Zpz_sc00315.1.g00350.1.sm.mk, Zpz_sc00049.1.g00040.1.sm.mkhc, Zpz_sc00553.1.g00140.1.sm.mkhc, Zpz_sc00149.1.g00470.1.am.mk, Zpz_sc00121.1.g00220.1.sm.mkhc, Zpz_sc03369.1.g00020.1.am.mk, Zpz_sc03278.1.g00070.1.sm.mkhc, Zpz_sc00007.1.g00600.1.sm.mk, Zpz_sc00240.1.g00050.1.sm.mkhc, Zpz_sc00286.1.g00340.1.am.mk, Zpz_sc00646.1.g00100.1.am.mkhc, Zpz_sc00926.1.g00050.1.am.mk, Zpz_sc01482.1.g00100.1.am.mk, Zpz_sc01003.1.g00070.1.sm.mk, Zpz_sc02144.1.g00150.1.am.mk, Zpz_sc00452.1.g00030.1.sm.mkhc, Zpz_sc01188.1.g00140.1.sm.mkhc, Zpz_sc00374.1.g00300.1.sm.mkhc, Zpz_sc01029.1.g00090.1.am.mk, Zpz_sc00966.1.g00220.1.am.mk, Zpz_sc00495.1.g00490.1.sm.mkhc, Zpz_sc00052.1.g00300.1.am.mkhc, Zpz_sc03629.1.g00070.1.am.mk,
Zpz_sc00003.1.g01280.1.am.mk, Zpz_sc00278.1.g00440.1.am.mkhc, Zpz_sc00684.1.g00020.1.am.mk, Zpz_sc02036.1.g00050.1.es.mkhc, Zpz_sc02761.1.g00020.1.am.mkhc, Zpz_sc02025.1.g00020.1.sm.mkhc, Zpz_sc01162.1.g00050.1.am.mkhc, Zpz_sc01134.1.g00060.1.am.mk, Zpz_sc00304.1.g00370.1.am.mk, Zpz_sc03262.1.g00070.1.sm.mk, Zpz_sc00095.1.g00220.1.am.mk, Zpz_sc00109.1.g00700.1.am.mk, Zpz_sc01694.1.g00210.1.am.mk, Zpz_sc00240.1.g00130.1.sm.mk, Zpz_sc03231.1.g00060.1.sm.mkhc, Zpz_sc01253.1.g00050.1.sm.mk, Zpz_sc01970.1.g00100.1.am.mk, Zpz_sc02676.1.g00120.1.sm.mk, Zpz_sc00274.1.g00090.1.am.mk, Zpz_sc04084.1.g00020.1.am.mk, Zpz_sc00447.1.g00030.1.sm.mk, Zpz_sc00113.1.g00030.1.am.mk, Zpz_sc00947.1.g00010.1.am.mk, Zpz_sc02695.1.g00060.1.am.mk, Zpz_sc00050.1.g00850.1.sm.mk,
Zpz_sc03580.1.g00090.1.am.mk, Zpz_sc00817.1.g00060.1.am.mk, Zpz_sc04190.1.g00010.1.am.mk, Zpz_sc01282.1.g00170.1.sm.mkhc, Zpz_sc00553.1.g00130.1.am.mk, Zpz_sc02569.1.g00010.1.am.mk, Zpz_sc02449.1.g00040.1.sm.mkhc, Zpz_sc01107.1.g00110.1.sm.mkhc, Zpz_sc00031.1.g00540.1.sm.mkhc, Zpz_sc01642.1.g00050.1.sm.mk, Zpz_sc00671.1.g00030.1.am.mk, Zpz_sc01935.1.g00030.1.sm.mkhc, Zpz_sc01247.1.g00100.1.am.mkhc, Zpz_sc01559.1.g00110.1.am.mk, Zpz_sc01681.1.g00030.1.sm.mkhc, Zpz_sc01516.1.g00010.1.sm.mk, Zpz_sc00951.1.g00060.1.sm.mkhc, Zpz_sc00816.1.g00110.1.sm.mkhc, Zpz_sc01708.1.g00070.1.sm.mkhc, Zpz_sc00084.1.g00130.1.am.mk, Zpz_sc00330.1.g00120.1.am.mk, Zpz_sc00907.1.g00310.1.sm.mk, Zpz_sc01559.1.g00030.1.sm.mkhc, Zpz_sc00111.1.g00010.1.sm.mkhc, Zpz_sc00782.1.g00050.1.sm.mk,
Zpz_sc00068.1.g00400.1.sm.mkhc, Zpz_sc01307.1.g00190.1.am.mk, Zpz_sc00209.1.g00550.1.sm.mkhc, Zpz_sc01650.1.g00020.1.sm.mkhc, Zpz_sc00546.1.g00200.1.sm.mkhc, Zpz_sc00452.1.g00240.1.am.mk, Zpz_sc02372.1.g00120.1.am.mkhc, Zpz_sc01668.1.g00020.1.sm.mkhc, Zpz_sc00875.1.g00010.1.sm.mk, Zpz_sc03060.1.g00100.1.am.mk, Zpz_sc00075.1.g00150.1.am.mk, Zpz_sc02109.1.g00060.1.sm.mkhc, Zpz_sc00126.1.g00010.1.am.mk, Zpz_sc01086.1.g00240.1.sm.mk, Zpz_sc01947.1.g00070.1.sm.mkhc, Zpz_sc01296.1.g00080.1.am.mkhc, Zpz_sc02870.1.g00080.1.am.mk, Zpz_sc00844.1.g00010.1.sm.mkhc, Zpz_sc01634.1.g00050.1.sm.mkhc, Zpz_sc00546.1.g00190.1.am.mk, Zpz_sc02072.1.g00110.1.am.mkhc, Zpz_sc01515.1.g00100.1.sm.mkhc, Zpz_sc00330.1.g00110.1.sm.mkhc, Zpz_sc00104.1.g00700.1.sm.mkhc, Zpz_sc00001.1.g02260.1.sm.mkhc,
Zpz_sc00087.1.g00320.1.am.mk, Zpz_sc01283.1.g00100.1.am.mk, Zpz_sc00001.1.g02960.1.sm.mk, Zpz_sc01709.1.g00100.1.am.mk, Zpz_sc02517.1.g00110.1.am.mk, Zpz_sc00422.1.g00110.1.sm.mkhc, Zpz_sc01126.1.g00110.1.sm.mk, Zpz_sc04084.1.g00010.1.am.mk, Zpz_sc01307.1.g00170.1.am.mk, Zpz_sc00240.1.g00070.1.am.mk, Zpz_sc00686.1.g00070.1.sm.mk, Zpz_sc00499.1.g00020.1.sm.mk, Zpz_sc00016.1.g01070.1.am.mk, Zpz_sc00174.1.g00610.1.sm.mk, Zpz_sc00530.1.g00090.1.sm.mkhc, Zpz_sc02569.1.g00050.1.sm.mkhc, Zpz_sc02114.1.g00180.1.am.mk, Zpz_sc01509.1.g00080.1.sm.mk, Zpz_sc02548.1.g00100.1.sm.mk, Zpz_sc00472.1.g00120.1.am.mk, Zpz_sc00289.1.g00360.1.es.mkhc, Zpz_sc00282.1.g00140.1.sm.mk, Zpz_sc01372.1.g00040.1.am.mk, Zpz_sc01132.1.g00130.1.sm.mkhc, Zpz_sc02109.1.g00050.1.sm.mk,
Zpz_sc03810.1.g00010.1.sm.mk, Zpz_sc00926.1.g00060.1.am.mk, Zpz_sc01045.1.g00200.1.am.mkhc, Zpz_sc00016.1.g00870.1.sm.mkhc, Zpz_sc00365.1.g00120.1.sm.mk, Zpz_sc00068.1.g00390.1.sm.mk, Zpz_sc00284.1.g00250.1.sm.mkhc, Zpz_sc00021.1.g00530.1.am.mk, Zpz_sc00664.1.g00050.1.am.mk, Zpz_sc01263.1.g00070.1.am.mk, Zpz_sc02330.1.g00020.1.am.mk, Zpz_sc00690.1.g00240.1.sm.mkhc, Zpz_sc00349.1.g00010.1.am.mkhc, Zpz_sc01022.1.g00080.1.sm.mkhc
